Regulon: GSVIVG01011168001 targets
Species: Vitis vinifera
Database: PlantRegMap
Method: promoter scan with the factor's binding motif, no further support

Genes with the motif in their promoter (678):
GSVIVG01032086001, GSVIVG01015494001, GSVIVG01008806001, GSVIVG01036864001, GSVIVG01009186001, GSVIVG01015176001, GSVIVG01029996001, GSVIVG01021832001, GSVIVG01008609001, GSVIVG01019418001, GSVIVG01021382001, GSVIVG01035647001, GSVIVG01033290001, GSVIVG01034041001, GSVIVG01010679001, GSVIVG01016883001, GSVIVG01022558001, GSVIVG01020337001, GSVIVG01010487001, GSVIVG01001065001, GSVIVG01013663001, GSVIVG01026408001, GSVIVG01011098001, GSVIVG01038474001, GSVIVG01034673001,
GSVIVG01035863001, GSVIVG01038677001, GSVIVG01034900001, GSVIVG01022306001, GSVIVG01037043001, GSVIVG01020175001, GSVIVG01034173001, GSVIVG01013255001, GSVIVG01000316001, GSVIVG01027032001, GSVIVG01036146001, GSVIVG01032625001, GSVIVG01017071001, GSVIVG01025837001, GSVIVG01029406001, GSVIVG01016852001, GSVIVG01014689001, GSVIVG01024055001, GSVIVG01028041001, GSVIVG01014413001, GSVIVG01008151001, GSVIVG01031159001, GSVIVG01014168001, GSVIVG01004801001, GSVIVG01027510001,
GSVIVG01035548001, GSVIVG01023852001, GSVIVG01017289001, GSVIVG01008482001, GSVIVG01015431001, GSVIVG01028094001, GSVIVG01028957001, GSVIVG01035227001, GSVIVG01026321001, GSVIVG01010644001, GSVIVG01033526001, GSVIVG01011502001, GSVIVG01030304001, GSVIVG01014361001, GSVIVG01000696001, GSVIVG01012857001, GSVIVG01037523001, GSVIVG01019868001, GSVIVG01027918001, GSVIVG01002333001, GSVIVG01038633001, GSVIVG01015910001, GSVIVG01026435001, GSVIVG01011351001, GSVIVG01035549001,
GSVIVG01025507001, GSVIVG01011706001, GSVIVG01003113001, GSVIVG01026889001, GSVIVG01018754001, GSVIVG01004810001, GSVIVG01008925001, GSVIVG01035981001, GSVIVG01025028001, GSVIVG01030440001, GSVIVG01008874001, GSVIVG01003301001, GSVIVG01012242001, GSVIVG01012261001, GSVIVG01020059001, GSVIVG01033961001, GSVIVG01026494001, GSVIVG01013436001, GSVIVG01024555001, GSVIVG01016327001, GSVIVG01019545001, GSVIVG01025314001, GSVIVG01018111001, GSVIVG01024536001, GSVIVG01020731001,
GSVIVG01017933001, GSVIVG01023725001, GSVIVG01010488001, GSVIVG01035418001, GSVIVG01033739001, GSVIVG01038712001, GSVIVG01024485001, GSVIVG01027717001, GSVIVG01024980001, GSVIVG01018957001, GSVIVG01033907001, GSVIVG01037458001, GSVIVG01009278001, GSVIVG01012731001, GSVIVG01000164001, GSVIVG01017699001, GSVIVG01016225001, GSVIVG01030008001, GSVIVG01005103001, GSVIVG01020279001, GSVIVG01000623001, GSVIVG01024743001, GSVIVG01013760001, GSVIVG01034563001, GSVIVG01018910001,
GSVIVG01007556001, GSVIVG01020729001, GSVIVG01018743001, GSVIVG01022560001, GSVIVG01019829001, GSVIVG01025190001, GSVIVG01009794001, GSVIVG01022015001, GSVIVG01007763001, GSVIVG01014684001, GSVIVG01011292001, GSVIVG01019154001, GSVIVG01025506001, GSVIVG01025781001, GSVIVG01017869001, GSVIVG01008863001, GSVIVG01033751001, GSVIVG01012474001, GSVIVG01025539001, GSVIVG01021807001, GSVIVG01012339001, GSVIVG01011171001, GSVIVG01033965001, GSVIVG01020523001, GSVIVG01038714001,
GSVIVG01019539001, GSVIVG01034556001, GSVIVG01035370001, GSVIVG01030708001, GSVIVG01004798001, GSVIVG01027995001, GSVIVG01024276001, GSVIVG01010582001, GSVIVG01003927001, GSVIVG01008495001, GSVIVG01031715001, GSVIVG01015880001, GSVIVG01024936001, GSVIVG01016666001, GSVIVG01031120001, GSVIVG01009909001, GSVIVG01029749001, GSVIVG01022185001, GSVIVG01024219001, GSVIVG01020753001, GSVIVG01012887001, GSVIVG01019562001, GSVIVG01010354001, GSVIVG01012055001, GSVIVG01016314001,
GSVIVG01021972001, GSVIVG01001493001, GSVIVG01034483001, GSVIVG01001195001, GSVIVG01003733001, GSVIVG01010593001, GSVIVG01012066001, GSVIVG01011707001, GSVIVG01022078001, GSVIVG01035788001, GSVIVG01030311001, GSVIVG01001075001, GSVIVG01034890001, GSVIVG01032412001, GSVIVG01028205001, GSVIVG01021412001, GSVIVG01036320001, GSVIVG01030085001, GSVIVG01027351001, GSVIVG01024388001, GSVIVG01023828001, GSVIVG01038638001, GSVIVG01016353001, GSVIVG01016459001, GSVIVG01009936001,
GSVIVG01035482001, GSVIVG01005110001, GSVIVG01024910001, GSVIVG01008852001, GSVIVG01023699001, GSVIVG01008668001, GSVIVG01020640001, GSVIVG01023048001, GSVIVG01019651001, GSVIVG01035359001, GSVIVG01011406001, GSVIVG01038080001, GSVIVG01033808001, GSVIVG01019504001, GSVIVG01023010001, GSVIVG01010505001, GSVIVG01024416001, GSVIVG01032462001, GSVIVG01024116001, GSVIVG01005878001, GSVIVG01007006001, GSVIVG01023792001, GSVIVG01028668001, GSVIVG01015538001, GSVIVG01012894001,
GSVIVG01009695001, GSVIVG01023220001, GSVIVG01037302001, GSVIVG01014386001, GSVIVG01007732001, GSVIVG01000325001, GSVIVG01022117001, GSVIVG01012644001, GSVIVG01011076001, GSVIVG01030530001, GSVIVG01015851001, GSVIVG01036081001, GSVIVG01035502001, GSVIVG01038795001, GSVIVG01025116001, GSVIVG01023133001, GSVIVG01000593001, GSVIVG01031739001, GSVIVG01023583001, GSVIVG01033418001, GSVIVG01012072001, GSVIVG01031407001, GSVIVG01029085001, GSVIVG01022000001, GSVIVG01011149001,
GSVIVG01036149001, GSVIVG01034140001, GSVIVG01010710001, GSVIVG01016063001, GSVIVG01007375001, GSVIVG01033714001, GSVIVG01025006001, GSVIVG01022137001, GSVIVG01021543001, GSVIVG01020174001, GSVIVG01000535001, GSVIVG01036063001, GSVIVG01012071001, GSVIVG01008880001, GSVIVG01008118001, GSVIVG01011068001, GSVIVG01014282001, GSVIVG01001223001, GSVIVG01022253001, GSVIVG01027792001, GSVIVG01036044001, GSVIVG01025733001, GSVIVG01013164001, GSVIVG01025175001, GSVIVG01035184001,
GSVIVG01001882001, GSVIVG01001833001, GSVIVG01017087001, GSVIVG01000954001, GSVIVG01019427001, GSVIVG01010628001, GSVIVG01008161001, GSVIVG01013156001, GSVIVG01031937001, GSVIVG01023085001, GSVIVG01032453001, GSVIVG01014688001, GSVIVG01010243001, GSVIVG01022223001, GSVIVG01018742001, GSVIVG01025413001, GSVIVG01032675001, GSVIVG01022436001, GSVIVG01031408001, GSVIVG01030842001, GSVIVG01028293001, GSVIVG01000906001, GSVIVG01031224001, GSVIVG01000399001, GSVIVG01021808001,
GSVIVG01036292001, GSVIVG01029943001, GSVIVG01011165001, GSVIVG01010619001, GSVIVG01033745001, GSVIVG01023156001, GSVIVG01028496001, GSVIVG01019756001, GSVIVG01022487001, GSVIVG01031919001, GSVIVG01025963001, GSVIVG01007639001, GSVIVG01035318001, GSVIVG01008605001, GSVIVG01025900001, GSVIVG01030452001, GSVIVG01033017001, GSVIVG01021582001, GSVIVG01026974001, GSVIVG01002632001, GSVIVG01037490001, GSVIVG01008603001, GSVIVG01025333001, GSVIVG01026584001, GSVIVG01027980001,
GSVIVG01008199001, GSVIVG01000714001, GSVIVG01007452001, GSVIVG01038711001, GSVIVG01028435001, GSVIVG01016246001, GSVIVG01033480001, GSVIVG01031760001, GSVIVG01013489001, GSVIVG01032211001, GSVIVG01017634001, GSVIVG01027770001, GSVIVG01017652001, GSVIVG01025730001, GSVIVG01008903001, GSVIVG01010396001, GSVIVG01015432001, GSVIVG01001287001, GSVIVG01019796001, GSVIVG01016667001, GSVIVG01029408001, GSVIVG01012568001, GSVIVG01032197001, GSVIVG01021507001, GSVIVG01001160001,
GSVIVG01009268001, GSVIVG01017086001, GSVIVG01017302001, GSVIVG01033811001, GSVIVG01031769001, GSVIVG01019793001, GSVIVG01023968001, GSVIVG01028919001, GSVIVG01001149001, GSVIVG01025642001, GSVIVG01029995001, GSVIVG01013349001, GSVIVG01032550001, GSVIVG01022158001, GSVIVG01010181001, GSVIVG01026638001, GSVIVG01012742001, GSVIVG01034190001, GSVIVG01017065001, GSVIVG01032756001, GSVIVG01029539001, GSVIVG01015437001, GSVIVG01004276001, GSVIVG01015789001, GSVIVG01017654001,
GSVIVG01035929001, GSVIVG01024264001, GSVIVG01035384001, GSVIVG01008535001, GSVIVG01033062001, GSVIVG01010791001, GSVIVG01033273001, GSVIVG01024609001, GSVIVG01016520001, GSVIVG01024381001, GSVIVG01017793001, GSVIVG01038604001, GSVIVG01008030001, GSVIVG01038001001, GSVIVG01035629001, GSVIVG01015317001, GSVIVG01017794001, GSVIVG01015277001, GSVIVG01026946001, GSVIVG01001951001, GSVIVG01000960001, GSVIVG01032336001, GSVIVG01024625001, GSVIVG01011054001, GSVIVG01017509001,
GSVIVG01035437001, GSVIVG01008738001, GSVIVG01018930001, GSVIVG01018974001, GSVIVG01008753001, GSVIVG01019766001, GSVIVG01023803001, GSVIVG01003658001, GSVIVG01011490001, GSVIVG01015384001, GSVIVG01010259001, GSVIVG01027882001, GSVIVG01028766001, GSVIVG01015361001, GSVIVG01020023001, GSVIVG01030621001, GSVIVG01038253001, GSVIVG01034938001, GSVIVG01009219001, GSVIVG01026052001, GSVIVG01012840001, GSVIVG01036752001, GSVIVG01019680001, GSVIVG01005213001, GSVIVG01031203001,
GSVIVG01000002001, GSVIVG01011531001, GSVIVG01026446001, GSVIVG01021516001, GSVIVG01027443001, GSVIVG01003307001, GSVIVG01011084001, GSVIVG01011401001, GSVIVG01019425001, GSVIVG01023956001, GSVIVG01001091001, GSVIVG01034211001, GSVIVG01036893001, GSVIVG01031125001, GSVIVG01038567001, GSVIVG01032652001, GSVIVG01031639001, GSVIVG01029548001, GSVIVG01026513001, GSVIVG01015103001, GSVIVG01032544001, GSVIVG01031930001, GSVIVG01025385001, GSVIVG01015684001, GSVIVG01032286001,
GSVIVG01031950001, GSVIVG01009928001, GSVIVG01008780001, GSVIVG01015145001, GSVIVG01027344001, GSVIVG01032413001, GSVIVG01037113001, GSVIVG01027512001, GSVIVG01014403001, GSVIVG01007712001, GSVIVG01038145001, GSVIVG01038129001, GSVIVG01037721001, GSVIVG01027036001, GSVIVG01009784001, GSVIVG01009862001, GSVIVG01018270001, GSVIVG01029235001, GSVIVG01027429001, GSVIVG01032902001, GSVIVG01022605001, GSVIVG01015256001, GSVIVG01033307001, GSVIVG01018517001, GSVIVG01016463001,
GSVIVG01025576001, GSVIVG01030495001, GSVIVG01023978001, GSVIVG01030166001, GSVIVG01018648001, GSVIVG01016510001, GSVIVG01038300001, GSVIVG01008860001, GSVIVG01019415001, GSVIVG01000689001, GSVIVG01014557001, GSVIVG01032463001, GSVIVG01019883001, GSVIVG01032335001, GSVIVG01035025001, GSVIVG01010378001, GSVIVG01024670001, GSVIVG01015781001, GSVIVG01023482001, GSVIVG01022947001, GSVIVG01022254001, GSVIVG01011560001, GSVIVG01008893001, GSVIVG01007824001, GSVIVG01011622001,
GSVIVG01030582001, GSVIVG01003719001, GSVIVG01020462001, GSVIVG01009068001, GSVIVG01024067001, GSVIVG01029152001, GSVIVG01033772001, GSVIVG01019952001, GSVIVG01028011001, GSVIVG01024330001, GSVIVG01003080001, GSVIVG01022210001, GSVIVG01025574001, GSVIVG01038229001, GSVIVG01009863001, GSVIVG01011079001, GSVIVG01006476001, GSVIVG01024677001, GSVIVG01029147001, GSVIVG01009124001, GSVIVG01033612001, GSVIVG01032285001, GSVIVG01008557001, GSVIVG01001167001, GSVIVG01007009001,
GSVIVG01035736001, GSVIVG01020030001, GSVIVG01027579001, GSVIVG01016800001, GSVIVG01022354001, GSVIVG01005739001, GSVIVG01033502001, GSVIVG01012733001, GSVIVG01011041001, GSVIVG01025423001, GSVIVG01030167001, GSVIVG01031472001, GSVIVG01015212001, GSVIVG01017883001, GSVIVG01019031001, GSVIVG01012136001, GSVIVG01022114001, GSVIVG01023689001, GSVIVG01015147001, GSVIVG01014295001, GSVIVG01034172001, GSVIVG01033924001, GSVIVG01013328001, GSVIVG01010403001, GSVIVG01030428001,
GSVIVG01017620001, GSVIVG01036421001, GSVIVG01022924001, GSVIVG01034580001, GSVIVG01032983001, GSVIVG01029035001, GSVIVG01023605001, GSVIVG01032746001, GSVIVG01017908001, GSVIVG01021759001, GSVIVG01014261001, GSVIVG01028940001, GSVIVG01038559001, GSVIVG01027580001, GSVIVG01024176001, GSVIVG01038349001, GSVIVG01008299001, GSVIVG01025000001, GSVIVG01034981001, GSVIVG01025008001, GSVIVG01031149001, GSVIVG01009716001, GSVIVG01025993001, GSVIVG01001941001, GSVIVG01003743001,
GSVIVG01030628001, GSVIVG01038647001, GSVIVG01034955001, GSVIVG01033664001, GSVIVG01025367001, GSVIVG01036806001, GSVIVG01015083001, GSVIVG01012241001, GSVIVG01010694001, GSVIVG01000189001, GSVIVG01020503001, GSVIVG01020183001, GSVIVG01038529001, GSVIVG01034361001, GSVIVG01029114001, GSVIVG01033291001, GSVIVG01014615001, GSVIVG01018233001, GSVIVG01000914001, GSVIVG01020748001, GSVIVG01032095001, GSVIVG01035986001, GSVIVG01001002001, GSVIVG01000371001, GSVIVG01016184001,
GSVIVG01027990001, GSVIVG01028796001, GSVIVG01012736001, GSVIVG01005023001, GSVIVG01009897001, GSVIVG01004876001, GSVIVG01035584001, GSVIVG01014338001, GSVIVG01000642001, GSVIVG01000158001, GSVIVG01028099001, GSVIVG01018166001, GSVIVG01028645001, GSVIVG01003420001, GSVIVG01015122001, GSVIVG01008677001, GSVIVG01033145001, GSVIVG01031523001, GSVIVG01037868001, GSVIVG01027831001, GSVIVG01005870001, GSVIVG01028980001, GSVIVG01025824001, GSVIVG01025602001, GSVIVG01008773001,
GSVIVG01017688001, GSVIVG01022624001, GSVIVG01014296001, GSVIVG01016822001, GSVIVG01013725001, GSVIVG01028015001, GSVIVG01033529001, GSVIVG01008862001, GSVIVG01016901001, GSVIVG01013267001, GSVIVG01003964001, GSVIVG01035633001, GSVIVG01032048001, GSVIVG01005754001, GSVIVG01026639001, GSVIVG01024943001, GSVIVG01008822001, GSVIVG01032038001, GSVIVG01036066001, GSVIVG01016549001, GSVIVG01038589001, GSVIVG01025257001, GSVIVG01033376001, GSVIVG01027772001, GSVIVG01032474001,
GSVIVG01037816001, GSVIVG01013060001, GSVIVG01022434001, GSVIVG01023154001, GSVIVG01032408001, GSVIVG01025432001, GSVIVG01026312001, GSVIVG01001426001, GSVIVG01017862001, GSVIVG01030116001, GSVIVG01016424001, GSVIVG01008772001, GSVIVG01008793001, GSVIVG01020985001, GSVIVG01012631001, GSVIVG01033591001, GSVIVG01031229001, GSVIVG01017937001, GSVIVG01032757001, GSVIVG01007976001, GSVIVG01007346001, GSVIVG01014311001, GSVIVG01022882001, GSVIVG01016524001, GSVIVG01007451001,
GSVIVG01015257001, GSVIVG01015213001, GSVIVG01036703001
